One subsystem of EMBL GEMs Roseiflexus castenholzii DSM 13941, a genome-scale metabolic model of Roseiflexus castenholzii DSM 13941: 10 reactions and 15 genes.
The model file names no subsystems; reactions are grouped by the subsystem or pathway that their identifiers have in BiGG, VMH, KEGG or MetaCyc, so a group may be only a fragment of its pathway.

reaction | equation | compartment | EC | gene rule | PMID
Acetyl-CoA synthetase | Acetate + ATP + Coenzyme A -> Acetyl-CoA + AMP + Diphosphate | cytosol | 6.2.1.1 | WP_012121416.1 or WP_012122290.1 or WP_012122391.1 | -
Acetaldehyde dehydrogenase (acetylating) | Acetaldehyde + Coenzyme A + Nicotinamide adenine dinucleotide <-> Acetyl-CoA + H+ + Nicotinamide adenine dinucleotide - reduced | cytosol | 1.2.1.10 | WP_012120915.1 | -
Phosphotransacetylase | Acetyl-CoA + Phosphate <-> Acetyl phosphate + Coenzyme A | cytosol | 2.3.1.8 | WP_011997617.1 or WP_012121790.1 | -
Lactate racemase | L-Lactate <-> D-Lactate | cytosol | 5.1.2.1 | WP_012121202.1 | -
D-lactate dehydrogenase | D-Lactate + Nicotinamide adenine dinucleotide <-> H+ + Nicotinamide adenine dinucleotide - reduced + Pyruvate | cytosol | 1.1.1.28 | WP_012119261.1 | -
Pyruvate flavodoxin oxidoreductase | Coenzyme A + H+ + Pyruvate + Flavodoxin (oxidized) - obsolete -> Acetyl-CoA + CO2 + Flavodoxin (reduced) - obsolete | cytosol | 1.2.7.-, 1.2.7.1 | WP_012121902.1 and WP_012122041.1 | -
Pyruvate synthase | Coenzyme A + 2 Flavodoxin semi oxidized + Pyruvate -> Acetyl-CoA + CO2 + 2 Flavodoxin reduced + H+ | cytosol | - | WP_012122506.1 | -
Oxaloacetate decarboxylase | H+ + Oxaloacetate -> CO2 + Pyruvate | cytosol | 4.1.1.3 | WP_012121369.1 | -
Alcohol dehydrogenase  reverse rxn  acetaldehyde   ethanol | Acetaldehyde + H+ + Nicotinamide adenine dinucleotide - reduced -> Ethanol + Nicotinamide adenine dinucleotide | cytosol | 1.1.1.71 | WP_012122871.1 | -
Alcohol dehydrogenase (ethanol) | Ethanol + Nicotinamide adenine dinucleotide <-> Acetaldehyde + H+ + Nicotinamide adenine dinucleotide - reduced | cytosol | 1.1.1.71 | WP_012120303.1 or WP_012120502.1 or WP_012122871.1 | -

Genes: WP_012120915.1, WP_012121416.1, WP_012122290.1, WP_012122391.1, WP_012122871.1, WP_012120303.1, WP_012120502.1, WP_012121202.1, WP_012119261.1, WP_012121369.1, WP_012121902.1, WP_012122041.1, WP_012122506.1, WP_011997617.1, WP_012121790.1

Subsystem: Pyruvate metabolism